# Butanoate metabolism - Gloeophyllum trabeum
KEGG pathway gtr00650
Organism: Gloeophyllum trabeum (Eukaryotes > Fungi > Basidiomycetes > Agaricomycetes)
Genes are placed on KEGG's reference pathway by orthology. The organism may not use every step.
Class: Metabolism > Carbohydrate metabolism

GABA (gamma-Aminobutyrate) shunt (module M00027, complete in this genome):
1) L-Glutamate => 4-Aminobutanoate. L-Glutamate <=> 4-Aminobutanoate + CO2 (R00261, EC 4.1.1.15). Catalysed by glutamate decarboxylase: GLOTRDRAFT_57482.
2) 4-Aminobutanoate <=> Succinate semialdehyde. 4-Aminobutanoate + 2-Oxoglutarate <=> Succinate semialdehyde + L-Glutamate (R01648, EC 2.6.1.19). Catalysed by 4-aminobutyrate aminotransferase: GLOTRDRAFT_37980.
3) Succinate semialdehyde => Succinate. Succinate semialdehyde + NAD+ + H2O <=> Succinate + NADH + H+ (R00713, EC 1.2.1.16). Catalysed by succinate-semialdehyde dehydrogenase / glutarate-semialdehyde dehydrogenase: GLOTRDRAFT_98187. Alternatively: Succinate semialdehyde + NADP+ + H2O <=> Succinate + NADPH + H+ (R00714, EC 1.2.1.16, 1.2.1.79). Catalysed by succinate-semialdehyde dehydrogenase / glutarate-semialdehyde dehydrogenase: GLOTRDRAFT_98187.

Ketone body biosynthesis, acetyl-CoA => acetoacetate/3-hydroxybutyrate/acetone (module M00088, partly present):
1) Acetyl-CoA <=> Acetoacetyl-CoA. 2 Acetyl-CoA <=> CoA + Acetoacetyl-CoA (R00238, EC 2.3.1.9). Catalysed by acetyl-CoA C-acetyltransferase: GLOTRDRAFT_70601.
2) Acetoacetyl-CoA + Acetyl-CoA => (S)-3-Hydroxy-3-methylglutaryl-CoA. (S)-3-Hydroxy-3-methylglutaryl-CoA + CoA <=> Acetyl-CoA + H2O + Acetoacetyl-CoA (R01978, EC 2.3.3.10). Catalysed by hydroxymethylglutaryl-CoA synthase: GLOTRDRAFT_115590, GLOTRDRAFT_120834.
3) (S)-3-Hydroxy-3-methylglutaryl-CoA => Acetoacetate + Acetyl-CoA. (S)-3-Hydroxy-3-methylglutaryl-CoA <=> Acetyl-CoA + Acetoacetate (R01360, EC 4.1.3.4). Catalysed by hydroxymethylglutaryl-CoA lyase: GLOTRDRAFT_65568.
4) Acetoacetate <=> (R)-3-Hydroxybutanoate. Reaction R01361. No gene is listed for this step.
5) From the product of step 3: Acetoacetate => Acetone. Reaction R01366. No gene is listed for this step.

Further reactions:
  Acetoacetate <=> Acetoacetyl-CoA. Succinyl-CoA + Acetoacetate <=> Succinate + Acetoacetyl-CoA (R00410, EC 2.8.3.5). Catalysed by 3-oxoacid CoA-transferase: GLOTRDRAFT_120125, GLOTRDRAFT_72721.
  Acetoacetate => Acetoacetyl-CoA. ATP + Acetoacetate + CoA <=> AMP + Diphosphate + Acetoacetyl-CoA (R01357, EC 6.2.1.16). Catalysed by acetoacetyl-CoA synthetase: GLOTRDRAFT_113994, GLOTRDRAFT_115055.
  Propan-2-ol <=> Acetone. Propan-2-ol + NAD+ <=> Acetone + NADH + H+ (R10703, EC 1.1.1.-). Catalysed by alcohol dehydrogenase: GLOTRDRAFT_45800, GLOTRDRAFT_49094.
  Pyruvate => (S)-2-Acetolactate. (S)-2-Acetolactate + CO2 <=> 2 Pyruvate (R00226, EC 2.2.1.6). Catalysed by acetolactate synthase I/II/III large subunit: GLOTRDRAFT_98657; acetolactate synthase I/III small subunit: GLOTRDRAFT_58508.
  Crotonoyl-CoA <=> (S)-3-Hydroxybutanoyl-CoA. (S)-3-Hydroxybutanoyl-CoA <=> Crotonoyl-CoA + H2O (R03026, EC 4.2.1.17). Catalysed by enoyl-CoA hydratase: GLOTRDRAFT_38114.
  (S)-3-Hydroxybutanoyl-CoA <=> Acetoacetyl-CoA. (S)-3-Hydroxybutanoyl-CoA + NADP+ <=> Acetoacetyl-CoA + NADPH + H+ (R01976, EC 1.1.1.157). Catalysed by 3-hydroxybutyryl-CoA dehydrogenase: GLOTRDRAFT_76695.
  2-Oxoglutarate => 2-Hydroxyglutarate. 2-Hydroxyglutarate + FAD <=> 2-Oxoglutarate + FADH2 (R03534, EC 1.1.99.2). Catalysed by 2-hydroxyglutarate dehydrogenase: GLOTRDRAFT_136462.

Modules complete in this genome:
  GABA (gamma-Aminobutyrate) shunt (M00027)
